Organism: Triticum dicoccoides
Source: MapMan bin assignment (PLAZA 5.0)

Putrescine biosynthesis (16):
LOC119302717, LOC119274559, LOC119335617, TRIDC2AG048160, TRIDC5BG025370, LOC119358812, LOC119328127, TRIDC2BG050610, LOC119287948, LOC119332220, LOC119311396, LOC119315729, TRIDC5AG003460, LOC119305893, LOC119301369, TRIDC5BG003290

Spermidine biosynthesis (13):
LOC119301182 LOC119317079 LOC119322986 LOC119327715 LOC119328176 LOC119331322 LOC119337561 LOC119342183 LOC119355631 LOC119364786 TRIDC4AG057400 TRIDC5AG035490 TRIDC5BG037350

Cadaverine biosynthesis (1):
- TRIDC5BG079880

Conjugation (4):
- TRIDC4AG055030
- TRIDC4AG067330
- TRIDC4BG053600
- TRIDC5BG006280

Degradation (18):
LOC119276564, LOC119330175, LOC119332685, LOC119337448, LOC119353081, LOC119356520, LOC119357039, LOC119357042, LOC119362157, LOC119365716, LOC119366305, LOC119366306, TRIDC3AG037570, TRIDC4AG002880, TRIDC4BG046130, TRIDC4BG048750, TRIDC4BG062740, TRIDC7BG045450

MapMan bin: Polyamine metabolism
Identifier: 8
Child terms with annotated genes: Polyamine metabolism > putrescine biosynthesis (16); Polyamine metabolism > spermidine biosynthesis (13); Polyamine metabolism > cadaverine biosynthesis (1); Polyamine metabolism > polyamine conjugation (4); Polyamine metabolism > polyamine degradation (18)
